Bacillus velezensis D2-2
========================

Carbohydrate-active enzymes of this genome, by CAZy family (locus or protein name [GenBank protein]).
Taxonomy ID: 492670
Lineage: cellular organisms; Bacteria; Bacillati; Bacillota; Bacilli; Caryophanales; Bacillaceae; Bacillus; Bacillus subtilis group; Bacillus amyloliquefaciens group
Glycoside Hydrolases (GH) in 39 proteins; GlycosylTransferases (GT) in 41 proteins; Polysaccharide Lyases (PL) in 3 proteins; Carbohydrate Esterases (CE) in 8 proteins; Auxiliary Activitys (AA) in 1 proteins; Carbohydrate-Binding Modules (CBM) in 19 proteins

GH1 (4): A2I97_05800 [AOU00601.1]; A2I97_17850 [AOU02802.1]; A2I97_09650 [AOU01317.1]; A2I97_18075 [AOU02843.1]
GH3 (1): A2I97_01055 [AOT99768.1]
GH4 (3): A2I97_13565 [AOU02033.1]; A2I97_17780 [AOU02789.1]; A2I97_03880 [AOU00274.1]
GH5+CBM3 (1): A2I97_08780 [AOU01160.1]
GH11 (1): A2I97_16830 [AOU02612.1]
GH13 (3): A2I97_01510 [AOT99850.1]; A2I97_14120 [AOU02109.1]; A2I97_03695 [AOU00241.1]
GH13+CBM26 (1): A2I97_01600 [AOT99866.1]
GH16 (1): A2I97_17995 [AOU02828.1]
GH23 (2): A2I97_09405 [AOU01272.1]; A2I97_05525 [AOU00554.1]
GH26 (1): A2I97_17865 [AOU02805.1]
GH30 (2): A2I97_08800 [AOU01164.1]; A2I97_09645 [AOU01316.1]
GH32 (3): A2I97_17545 [AOU02749.1]; A2I97_15850 [AOU02432.1]; A2I97_18720 [AOU02958.2]
GH43 (2): A2I97_12905 [AOU01915.1]; A2I97_18090 [AOU02846.1]
GH43+CBM6 (1): A2I97_08805 [AOU03067.1]
GH43+CBM91 (1): A2I97_08460 [AOU01100.1]
GH46 (1): A2I97_14815 [AOU02241.1]
GH51 (2): A2I97_12860 [AOU01907.1]; A2I97_12755 [AOU01887.1]
GH53 (1): A2I97_05770 [AOU00595.1]
GH68 (1): A2I97_18715 [AOU02957.1]
GH73 (3): A2I97_09035 [AOU01207.1]; A2I97_14015 [AOU02092.1]; A2I97_16405 [AWK96209.1]
GH126 (1): A2I97_02160 [AOT99970.1]
GH171 (1): A2I97_01050 [AOT99767.1]
GT1 (3): A2I97_09555 [AOU01298.1]; A2I97_05855 [AOU00612.1]; A2I97_02820 [AOU00086.1]
GT2 (15): A2I97_02175 [AOT99973.1]; A2I97_04035 [AOU00303.1]; A2I97_03495 [AOU00204.1]; A2I97_16305 [AOU02516.1]; A2I97_06300 [AOU00697.1]; A2I97_09760 [AOU01333.1]; A2I97_15735 [AOU02412.1]; A2I97_03530 [AOU00211.1]; A2I97_16385 [AOU02531.1]; A2I97_15760 [AOU02417.1]; A2I97_17485 [AOU02739.1]; A2I97_15745 [AOU02414.1]; A2I97_17515 [AOU03145.1]; A2I97_06170 [AOU00671.1]; A2I97_16430 [AOU03139.2]
GT4 (7): A2I97_16325 [AOU02520.1]; A2I97_15755 [AOU02416.1]; A2I97_10250 [AOU01420.1]; A2I97_16300 [AOU02515.1]; A2I97_18650 [AOU02947.1]; A2I97_15765 [AWK96202.1]; A2I97_18665 [AWK96231.1]
GT8 (1): A2I97_17730 [AOU02780.1]
GT26 (1): A2I97_16395 [AOU02533.1]
GT28 (2): A2I97_07330 [AOU00887.1]; A2I97_09980 [AOU01371.1]
GT51 (4): A2I97_17240 [AOU02691.1]; A2I97_10185 [AOU01407.1]; A2I97_14240 [AOU03121.2]; A2I97_04900 [AWK96110.1]
GT119 (4): A2I97_17580 [AOU02756.1]; A2I97_07325 [AOU00886.1]; A2I97_16780 (FtsW) [AOU02602.1]; A2I97_07145 [AOU00853.1]
GT122 (1): A2I97_15750 [AOU02415.1]
GTnc (3): A2I97_03500 [AOU00205.1]; A2I97_17455 [AOU02734.1]; A2I97_03490 [AOU00203.1]
PL1 (2): A2I97_18060 [AOU02840.1]; A2I97_03580 [AOU00220.1]
PL9 (1): A2I97_16150 [AOU02487.1]
CE4 (5): A2I97_00935 [AOT99757.1]; A2I97_08065 [AOU01026.1]; A2I97_04665 [AOU00400.1]; A2I97_03800 [AOU00261.1]; A2I97_11920 [AOU01733.1]
CE7 (1): A2I97_01670 [AOT99880.1]
CE9 (1): A2I97_16045 [AOU02468.1]
CE14 (1): A2I97_10255 [AOU01421.1]
AA10 (1): A2I97_08545 [AOU01115.1]
CBM50 (9): A2I97_10515 [AOU01470.1]; A2I97_06130 [AOU00663.1]; A2I97_12555 [AOU01851.1]; A2I97_06065 [AOU00651.1]; A2I97_12415 [AOU01824.1]; A2I97_09005 [AOU01201.1]; A2I97_05940 [AOU00626.1]; A2I97_18985 (fragment) [AWK96083.1]; A2I97_06705 [AOU00772.2]
CBM50+CBM50 (2): A2I97_04565 [AOU00382.1]; A2I97_09435 [AOU01276.1]
CBM50+CBM50+CBM50+CBM50 (1): A2I97_09550 [AOU01297.1]
CBM50+CBM50+CBM50+CBM50+CBM50 (1): A2I97_04540 [AOU00377.1]
CBM50+CBM50+GH18 (2): A2I97_06350 [AOU00706.1]; A2I97_00115 [AOT99621.2]